Starch and sucrose metabolism - Tepidiforma bonchosmolovskayae
KEGG pathway tbh00500
Organism: Tepidiforma bonchosmolovskayae (Prokaryotes > Bacteria > Chloroflexota > Tepidiforma)
Projected from a reference pathway through KEGG orthologs, so not all of it need apply to this organism.
Class: Metabolism > Carbohydrate metabolism

Glycogen biosynthesis, glucose-1P => glycogen/starch (module M00854, complete in this genome)
Step 1: D-Glucose 1-phosphate => UDP-glucose. UTP + D-Glucose 1-phosphate <=> Diphosphate + UDP-glucose (R00289, EC 2.7.7.9). Catalysed by UTP--glucose-1-phosphate uridylyltransferase: Tbon_10600.
Step 2: UDP-glucose => Amylose. Reaction R00292. No gene is listed for this step.
Step 3: From the substrate of step 1: D-Glucose 1-phosphate => ADP-glucose. ATP + D-Glucose 1-phosphate <=> Diphosphate + ADP-glucose (R00948, EC 2.7.7.27). Catalysed by glucose-1-phosphate adenylyltransferase: Tbon_02885.
Step 4: ADP-glucose => Amylose. ADP-glucose + Amylose <=> ADP + Amylose (R02421, EC 2.4.1.21). Catalysed by starch synthase: Tbon_10845.
Step 5: Amylose <=> Starch (R02110, EC 2.4.1.18). Catalysed by 1,4-alpha-glucan branching enzyme: glgB (Tbon_03000).

Further reactions
- Starch => D-Glucose 1-phosphate. Starch + Orthophosphate <=> Amylose + D-Glucose 1-phosphate (R02111, EC 2.4.1.1). Catalysed by glycogen phosphorylase: Tbon_10855; 4-alpha-glucanotransferase: malQ (Tbon_01185); 4-alpha-glucanotransferase: Tbon_10850.
- D-Glucose => D-Glucose 6-phosphate. ATP + D-Glucose <=> ADP + D-Glucose 6-phosphate (R00299, EC 2.7.1.2). Catalysed by glucokinase: Tbon_02605.
- D-Glucose 6-phosphate <=> D-Fructose 6-phosphate (R00771, EC 5.3.1.9). Catalysed by glucose-6-phosphate isomerase: Tbon_01190; glucose/mannose-6-phosphate isomerase: Tbon_02755.
- UDP-glucose + D-Glucose 6-phosphate => alpha,alpha'-Trehalose 6-phosphate. UDP-glucose + alpha-D-Glucose 6-phosphate <=> UDP + alpha,alpha'-Trehalose 6-phosphate (R02737, EC 2.4.1.15). Catalysed by trehalose 6-phosphate synthase: Tbon_08360.
- alpha,alpha'-Trehalose 6-phosphate => alpha,alpha-Trehalose. alpha,alpha'-Trehalose 6-phosphate + H2O <=> alpha,alpha-Trehalose + Orthophosphate (R02778, EC 3.1.3.12). Catalysed by trehalose 6-phosphate phosphatase: otsB (Tbon_08355).
- Cellobiose => D-Glucose. Cellobiose + H2O <=> 2 D-Glucose (R00306, EC 3.2.1.21). Catalysed by beta-glucosidase: Tbon_02590.
- Cellodextrin => Cellobiose + D-Glucose. Cellodextrin + (n-2) H2O <=> (n-2) D-Glucose + Cellobiose (R02887, EC 3.2.1.21). Catalysed by beta-glucosidase: Tbon_02590.
- Starch <=> Dextrin + Maltose (R02112, EC 3.2.1.1). Catalysed by maltose alpha-D-glucosyltransferase / alpha-amylase: treS (Tbon_02995).
- Maltose => D-Glucose. Maltose + H2O <=> 2 D-Glucose (R00028, EC 3.2.1.20). Catalysed by alpha-glucosidase: Tbon_12990.
- Maltose <=> alpha,alpha-Trehalose (R01557, EC 5.4.99.16). Catalysed by maltose alpha-D-glucosyltransferase / alpha-amylase: treS.
- Maltose => D-Glucose + Amylose. Amylose + n D-Glucose <=> n Maltose (R05196, EC 2.4.1.25). Catalysed by 4-alpha-glucanotransferase: malQ; 4-alpha-glucanotransferase: Tbon_10850.
- Maltodextrin => Maltose. Maltodextrin + H2O <=> Maltose (R11262, EC 3.2.1.1). Catalysed by maltose alpha-D-glucosyltransferase / alpha-amylase: treS.
- Sucrose => D-Glucose + D-Fructose. Sucrose + H2O <=> D-Fructose + D-Glucose (R00801, EC 3.2.1.20). Catalysed by alpha-glucosidase: Tbon_12990.
- beta-D-Glucoside => D-Glucose. beta-D-Glucoside + H2O <=> D-Glucose + ROH (R03527, EC 3.2.1.21). Catalysed by beta-glucosidase: Tbon_02590.

Modules complete in this genome
- Glycogen biosynthesis, glucose-1P => glycogen/starch (M00854)
